Pathway: Peptidoglycan biosynthesis - Corynebacterium sp. SCR221107
KEGG pathway cors00550
Organism: Corynebacterium sp. SCR221107 (Prokaryotes > Bacteria > Actinomycetota > Corynebacterium)
The steps and any description are KEGG's general ones. This genome's genes are matched to them by orthology.
Class: Metabolism > Glycan biosynthesis and metabolism

[Reactions]
UDP-N-acetyl-alpha-D-glucosamine => UDP-N-acetyl-3-(1-carboxyvinyl)-D-glucosamine. Phosphoenolpyruvate + UDP-N-acetyl-alpha-D-glucosamine <=> UDP-N-acetyl-3-(1-carboxyvinyl)-D-glucosamine + Orthophosphate (R00660, EC 2.5.1.7). Catalysed by UDP-N-acetylglucosamine 1-carboxyvinyltransferase: murA (PAB09_10525).
UDP-N-acetyl-3-(1-carboxyvinyl)-D-glucosamine => UDP-N-acetylmuramate. UDP-N-acetylmuramate + NAD+ <=> UDP-N-acetyl-3-(1-carboxyvinyl)-D-glucosamine + NADH + H+ (R03191, EC 1.3.1.98). Catalysed by UDP-N-acetylmuramate dehydrogenase: PAB09_01720.
UDP-N-acetylmuramate => UDP-N-acetylmuramoyl-L-alanine. ATP + UDP-N-acetylmuramate + L-Alanine <=> ADP + Orthophosphate + UDP-N-acetylmuramoyl-L-alanine (R03193, EC 6.3.2.8). Catalysed by UDP-N-acetylmuramate--alanine ligase: murC (PAB09_08840).
UDP-N-acetylmuramoyl-L-alanine => UDP-N-acetylmuramoyl-L-alanyl-D-glutamate. ATP + UDP-N-acetylmuramoyl-L-alanine + D-Glutamate <=> ADP + Orthophosphate + UDP-N-acetylmuramoyl-L-alanyl-D-glutamate (R02783, EC 6.3.2.9). Catalysed by UDP-N-acetylmuramoylalanine--D-glutamate ligase: murD (PAB09_08855).
UDP-N-acetylmuramoyl-L-alanyl-gamma-D-glutamyl-L-lysine + D-Alanyl-D-alanine => UDPMurNAc(oyl-L-Ala-D-gamma-Glu-L-Lys-D-Ala-D-Ala). ATP + UDP-N-acetylmuramoyl-L-alanyl-gamma-D-glutamyl-L-lysine + D-Alanyl-D-alanine <=> ADP + Orthophosphate + UDPMurNAc(oyl-L-Ala-D-gamma-Glu-L-Lys-D-Ala-D-Ala) (R04573, EC 6.3.2.10). Catalysed by UDP-N-acetylmuramoyl-tripeptide--D-alanyl-D-alanine ligase: PAB09_08870.
UDPMurNAc(oyl-L-Ala-D-gamma-Glu-L-Lys-D-Ala-D-Ala) + di-trans,poly-cis-Undecaprenyl phosphate => MurAc(oyl-L-Ala-D-gamma-Glu-L-Lys-D-Ala-D-Ala)-diphospho-undecaprenol. UDPMurNAc(oyl-L-Ala-D-gamma-Glu-L-Lys-D-Ala-D-Ala) + di-trans,poly-cis-Undecaprenyl phosphate <=> UMP + MurAc(oyl-L-Ala-D-gamma-Glu-L-Lys-D-Ala-D-Ala)-diphospho-undecaprenol (R05629, EC 2.7.8.13). Catalysed by phospho-N-acetylmuramoyl-pentapeptide-transferase: mraY (PAB09_08865).
MurAc(oyl-L-Ala-D-gamma-Glu-L-Lys-D-Ala-D-Ala)-diphospho-undecaprenol => Undecaprenyl-diphospho-N-acetylmuramoyl-(N-acetylglucosamine)-L-alanyl-gamma-D-glutamyl-L-lysyl-D-alanyl-D-alanine. MurAc(oyl-L-Ala-D-gamma-Glu-L-Lys-D-Ala-D-Ala)-diphospho-undecaprenol + UDP-N-acetyl-alpha-D-glucosamine <=> Undecaprenyl-diphospho-N-acetylmuramoyl-(N-acetylglucosamine)-L-alanyl-gamma-D-glutamyl-L-lysyl-D-alanyl-D-alanine + UDP (R05662, EC 2.4.1.227). Catalysed by UDP-N-acetylglucosamine--N-acetylmuramyl-(pentapeptide) pyrophosphoryl-undecaprenol N-acetylglucosamine transferase: murG (PAB09_08845).
Undecaprenyl-diphospho-N-acetylmuramoyl-(N-acetylglucosamine)-L-alanyl-gamma-D-glutamyl-L-lysyl-D-alanyl-D-alanine => Undecaprenyl-diphospho-N-acetylmuramoyl-(N-acetylglucosamine)-L-alanyl-D-isoglutaminyl-L-lysyl-D-alanyl-D-alanine. ATP + Undecaprenyl-diphospho-N-acetylmuramoyl-(N-acetylglucosamine)-L-alanyl-gamma-D-glutamyl-L-lysyl-D-alanyl-D-alanine + Ammonia <=> ADP + Orthophosphate + Undecaprenyl-diphospho-N-acetylmuramoyl-(N-acetylglucosamine)-L-alanyl-D-isoglutaminyl-L-lysyl-D-alanyl-D-alanine (R05030, EC 6.3.5.13). Catalysed by lipid II isoglutaminyl synthase (glutamine-hydrolysing): PAB09_01315; lipid II isoglutaminyl synthase (glutamine-hydrolysing): PAB09_01320.
UDP-N-acetylmuramoyl-L-alanyl-D-glutamate => UDP-N-acetylmuramoyl-L-alanyl-gamma-D-glutamyl-meso-2,6-diaminopimelate. ATP + UDP-N-acetylmuramoyl-L-alanyl-D-glutamate + meso-2,6-Diaminoheptanedioate <=> ADP + Orthophosphate + UDP-N-acetylmuramoyl-L-alanyl-gamma-D-glutamyl-meso-2,6-diaminopimelate (R02788, EC 6.3.2.13). Catalysed by UDP-N-acetylmuramoyl-L-alanyl-D-glutamate--2,6-diaminopimelate ligase: PAB09_08875.
UDP-N-acetylmuramoyl-L-alanyl-gamma-D-glutamyl-meso-2,6-diaminopimelate + D-Alanyl-D-alanine => UDP-N-acetylmuramoyl-L-alanyl-D-glutamyl-6-carboxy-L-lysyl-D-alanyl-D-alanine. ATP + UDP-N-acetylmuramoyl-L-alanyl-gamma-D-glutamyl-meso-2,6-diaminopimelate + D-Alanyl-D-alanine <=> ADP + Orthophosphate + UDP-N-acetylmuramoyl-L-alanyl-D-glutamyl-6-carboxy-L-lysyl-D-alanyl-D-alanine (R04617, EC 6.3.2.10). Catalysed by UDP-N-acetylmuramoyl-tripeptide--D-alanyl-D-alanine ligase: PAB09_08870.
UDP-N-acetylmuramoyl-L-alanyl-D-glutamyl-6-carboxy-L-lysyl-D-alanyl-D-alanine + di-trans,poly-cis-Undecaprenyl phosphate => Undecaprenyl-diphospho-N-acetylmuramoyl-L-alanyl-D-glutamyl-meso-2,6-diaminopimeloyl-D-alanyl-D-alanine. UDP-N-acetylmuramoyl-L-alanyl-D-glutamyl-6-carboxy-L-lysyl-D-alanyl-D-alanine + di-trans,poly-cis-Undecaprenyl phosphate <=> UMP + Undecaprenyl-diphospho-N-acetylmuramoyl-L-alanyl-D-glutamyl-meso-2,6-diaminopimeloyl-D-alanyl-D-alanine (R05630, EC 2.7.8.13). Catalysed by phospho-N-acetylmuramoyl-pentapeptide-transferase: mraY.
Undecaprenyl-diphospho-N-acetylmuramoyl-L-alanyl-D-glutamyl-meso-2,6-diaminopimeloyl-D-alanyl-D-alanine => Undecaprenyl-diphospho-N-acetylmuramoyl-(N-acetylglucosamine)-L-alanyl-D-glutamyl-meso-2,6-diaminopimeloyl-D-alanyl-D-alanine. Undecaprenyl-diphospho-N-acetylmuramoyl-L-alanyl-D-glutamyl-meso-2,6-diaminopimeloyl-D-alanyl-D-alanine + UDP-N-acetyl-alpha-D-glucosamine <=> Undecaprenyl-diphospho-N-acetylmuramoyl-(N-acetylglucosamine)-L-alanyl-D-glutamyl-meso-2,6-diaminopimeloyl-D-alanyl-D-alanine + UDP (R05032, EC 2.4.1.227). Catalysed by UDP-N-acetylglucosamine--N-acetylmuramyl-(pentapeptide) pyrophosphoryl-undecaprenol N-acetylglucosamine transferase: murG.
UDP-N-acetyl-3-(1-carboxyvinyl)-D-glucosamine => UDP-N-acetylmuramate. UDP-N-acetylmuramate + NADP+ <=> UDP-N-acetyl-3-(1-carboxyvinyl)-D-glucosamine + NADPH + H+ (R03192, EC 1.3.1.98). Catalysed by UDP-N-acetylmuramate dehydrogenase: PAB09_01720.
D-Alanine <=> D-Alanyl-D-alanine. ATP + 2 D-Alanine <=> ADP + Orthophosphate + D-Alanyl-D-alanine (R01150, EC 6.3.2.4). Catalysed by D-alanine-D-alanine ligase: PAB09_06260.
trans,trans-Farnesyl diphosphate => di-trans,poly-cis-Undecaprenyl diphosphate. trans,trans-Farnesyl diphosphate + 8 Isopentenyl diphosphate <=> di-trans,poly-cis-Undecaprenyl diphosphate + 8 Diphosphate (R06447, EC 2.5.1.31). Catalysed by undecaprenyl diphosphate synthase: PAB09_09565.
di-trans,poly-cis-Undecaprenyl diphosphate => di-trans,poly-cis-Undecaprenyl phosphate. di-trans,poly-cis-Undecaprenyl diphosphate + H2O <=> di-trans,poly-cis-Undecaprenyl phosphate + Orthophosphate (R05627, EC 3.6.1.27). Catalysed by undecaprenyl-diphosphatase: PAB09_07085.

[Other genes on the map]
PAB09_00370: FtsW/RodA/SpoVE family cell cycle protein [K03588; EC 2.4.99.28]
PAB09_08850: FtsW/RodA/SpoVE family cell cycle protein [K03588; EC 2.4.99.28]
PAB09_08880: penicillin-binding protein 2 [K03587; EC 3.4.16.4]
PAB09_00365: penicillin-binding transpeptidase domain-containing protein [K05364]
PAB09_02930: serine hydrolase [K07258; EC 3.4.16.4]
dacB (PAB09_11185): (GenBank) D-alanyl-D-alanine carboxypeptidase/D-alanyl-D-alanine-endopeptidase [K07259; EC 3.4.16.4, 3.4.21.-]
